Pathway: Phenylalanine, tyrosine and tryptophan biosynthesis - Fretibacterium fastidiosum
KEGG pathway sbr00400
Organism: Fretibacterium fastidiosum (Prokaryotes > Bacteria > Synergistota > Fretibacterium)
The steps and any description are KEGG's general ones. This genome's genes are matched to them by orthology.
Only part of this genome's gene assignments is listed here.
Class: Metabolism > Amino acid metabolism

Tyrosine biosynthesis, chorismate => HPP => tyrosine (module M00025, partly present):
1. Chorismate <=> Prephenate (R01715, EC 5.4.99.5). Catalysed by chorismate mutase / prephenate dehydratase: SY1_14790.
2. Prephenate <=> 3-(4-Hydroxyphenyl)pyruvate. Prephenate + NAD+ <=> 3-(4-Hydroxyphenyl)pyruvate + CO2 + NADH + H+ (R01728, EC 1.3.1.12). Catalysed by prephenate dehydrogenase: SY1_14840.
3. 3-(4-Hydroxyphenyl)pyruvate <=> L-Tyrosine. L-Tyrosine + 2-Oxoglutarate <=> 3-(4-Hydroxyphenyl)pyruvate + L-Glutamate (R00734, EC 2.6.1.9). Catalysed by histidinol-phosphate aminotransferase: SY1_20750.

Further reactions:
* Phosphoenolpyruvate + D-Erythrose 4-phosphate => 2-Dehydro-3-deoxy-D-arabino-heptonate 7-phosphate. Phosphoenolpyruvate + D-Erythrose 4-phosphate + H2O <=> 2-Dehydro-3-deoxy-D-arabino-heptonate 7-phosphate + Orthophosphate (R01826, EC 2.5.1.54). Catalysed by 3-deoxy-7-phosphoheptulonate synthase: SY1_14850.
* Shikimate 3-phosphate <=> 5-O-(1-Carboxyvinyl)-3-phosphoshikimate. Phosphoenolpyruvate + Shikimate 3-phosphate <=> Orthophosphate + 5-O-(1-Carboxyvinyl)-3-phosphoshikimate (R03460, EC 2.5.1.19). Catalysed by 3-phosphoshikimate 1-carboxyvinyltransferase: SY1_14810.
* 5-O-(1-Carboxyvinyl)-3-phosphoshikimate => Chorismate. 5-O-(1-Carboxyvinyl)-3-phosphoshikimate <=> Chorismate + Orthophosphate (R01714, EC 4.2.3.5). Catalysed by chorismate synthase: SY1_14800.
* Prephenate => Phenylpyruvate. Prephenate <=> Phenylpyruvate + H2O + CO2 (R01373, EC 4.2.1.51). Catalysed by chorismate mutase / prephenate dehydratase: SY1_14790.
* Phenylpyruvate <=> L-Phenylalanine. L-Phenylalanine + 2-Oxoglutarate <=> Phenylpyruvate + L-Glutamate (R00694, EC 2.6.1.9). Catalysed by histidinol-phosphate aminotransferase: SY1_20750.
* L-Arogenate => L-Phenylalanine. L-Arogenate <=> L-Phenylalanine + H2O + CO2 (R00691, EC 4.2.1.51). Catalysed by chorismate mutase / prephenate dehydratase: SY1_14790.
